Pathway: RNA polymerase - Paraburkholderia aromaticivorans
KEGG pathway parb03020
Organism: Paraburkholderia aromaticivorans (Prokaryotes > Bacteria > Betaproteobacteria > Paraburkholderia)
Genes are placed on KEGG's reference pathway by orthology. The organism may not use every step.
Class: Genetic Information Processing > Transcription

## Genes
* rpoB (CJU94_06680): DNA-directed RNA polymerase subunit beta [K03043; EC 2.7.7.6]
* rpoC (CJU94_06685): DNA-directed RNA polymerase subunit beta' [K03046; EC 2.7.7.6]
* CJU94_06850: DNA-directed RNA polymerase subunit alpha [K03040; EC 2.7.7.6]
* CJU94_09535: DNA-directed RNA polymerase subunit omega [K03060; EC 2.7.7.6]
